Organism: Fluviicola chungangensis. Proteins placed by automatic annotation (unreviewed entries).

Sub-pathway: L-leucine from 3-methyl-2-oxobutanoate
Step 4 of 4: branched-chain-amino-acid transaminase (EC 2.6.1.42). Genes: FO442_01555 (A0A556N742)
  L-isoleucine + 2-oxoglutarate = (S)-3-methyl-2-oxopentanoate + L-glutamate [RHEA:24801]
  L-leucine + 2-oxoglutarate = 4-methyl-2-oxopentanoate + L-glutamate [RHEA:18321]
  L-valine + 2-oxoglutarate = 3-methyl-2-oxobutanoate + L-glutamate [RHEA:24813]

Pathway: L-leucine biosynthesis (amino-acid biosynthesis) in Fluviicola chungangensis.
